MapMan bin: DNA damage response > base excision repair (BER) > DNA repair protein (XRCC1)
Species: Glycine max
Database: MapMan bin assignment (MapMan store resource 533)
Identifier: 14.5.7
Parent bin: DNA damage response > base excision repair (BER)

Genes assigned to this bin (2):
- LOC100780160 (DNA-repair protein XRCC1)
- LOC100818448 (uncharacterized LOC100818448)
